Organism: Populus trichocarpa
Source: MapMan bin assignment (PLAZA 5.0)

Genes assigned to this bin (2):
- LOC18097673 (uncharacterized LOC18097673)
- LOC18107360 (uncharacterized LOC18107360)

MapMan bin: Protein biosynthesis > ribosome biogenesis > small ribosomal subunit (SSU) > SSU processome > pre-40S ribosomal subunit nuclear assembly > MPP10 module > assembly factor (Imp3)
Identifier: 17.1.3.2.1.1.1
Parent bin: Protein biosynthesis > ribosome biogenesis > small ribosomal subunit (SSU) > SSU processome > pre-40S ribosomal subunit nuclear assembly > MPP10 module
